Organism: Schrenkiella parvula
Source: MapMan bin assignment (PLAZA 5.0)

Genes assigned to this bin (1):
- Sp4g11190

MapMan bin: Vesicle trafficking > post-Golgi trafficking > vesicle tethering > RAB5-RAB7-dependent pathway > MON1-CCZ1 RAB7 nucleotide exchange factor complex > component MON1/SAND
Identifier: 22.3.4.5.5.1
Parent bin: Vesicle trafficking > post-Golgi trafficking > vesicle tethering > RAB5-RAB7-dependent pathway > MON1-CCZ1 RAB7 nucleotide exchange factor complex
